Streptomycin biosynthesis - Candidatus Phaeomarinibacter ectocarpi
KEGG pathway pect00521
Organism: Candidatus Phaeomarinibacter ectocarpi (Prokaryotes > Bacteria > Alphaproteobacteria > Phaeomarinibacter)
Projected from a reference pathway through KEGG orthologs, so not all of it need apply to this organism.
Only part of this genome's gene assignments is listed here.
Class: Metabolism > Biosynthesis of other secondary metabolites

Reactions:
dTDP-4-oxo-6-deoxy-D-glucose <=> dTDP-4-dehydro-beta-L-rhamnose (R06514, EC 5.1.3.13). Catalysed by dTDP-4-dehydrorhamnose 3,5-epimerase: BN1012_Phect1133.
D-Glucose 1-phosphate <=> D-Glucose 6-phosphate (R08639, EC 5.4.2.2). Catalysed by phosphomannomutase / phosphoglucomutase: BN1012_Phect2517.
1D-myo-Inositol 3-phosphate => myo-Inositol. 1D-myo-Inositol 3-phosphate + H2O <=> myo-Inositol + Orthophosphate (R01187, EC 3.1.3.25). Catalysed by myo-inositol-1(or 4)-monophosphatase: BN1012_Phect2192, BN1012_Phect709.
myo-Inositol => 2,4,6/3,5-Pentahydroxycyclohexanone. myo-Inositol + NAD+ <=> 2,4,6/3,5-Pentahydroxycyclohexanone + NADH + H+ (R01183, EC 1.1.1.18). Catalysed by myo-inositol 2-dehydrogenase / D-chiro-inositol 1-dehydrogenase: BN1012_Phect2022.
